A KEGG organism pathway
Organism: Pedobacter ginsengisoli (Prokaryotes > Bacteria > Bacteroidota > Pedobacter)
Genes are placed on KEGG's reference pathway by orthology. The organism may not use every step.
Only part of this genome's gene assignments is listed here.

## Reaction sequence 1
(1) D-Glyceraldehyde 3-phosphate + Pyruvate <=> 1-Deoxy-D-xylulose 5-phosphate. Pyruvate + D-Glyceraldehyde 3-phosphate <=> 1-Deoxy-D-xylulose 5-phosphate + CO2 (R05636, EC 2.2.1.7). Catalysed by 1-deoxy-D-xylulose-5-phosphate synthase: CPT03_16395.
(2) 1-Deoxy-D-xylulose 5-phosphate => 2-C-Methyl-D-erythritol 4-phosphate. 2-C-Methyl-D-erythritol 4-phosphate + NADP+ <=> 1-Deoxy-D-xylulose 5-phosphate + NADPH + H+ (R05688, EC 1.1.1.267). Catalysed by 1-deoxy-D-xylulose-5-phosphate reductoisomerase: CPT03_12295.
(3) 2-C-Methyl-D-erythritol 4-phosphate => 4-(Cytidine 5'-diphospho)-2-C-methyl-D-erythritol. 2-C-Methyl-D-erythritol 4-phosphate + CTP <=> 4-(Cytidine 5'-diphospho)-2-C-methyl-D-erythritol + Diphosphate (R05633, EC 2.7.7.60). Catalysed by 2-C-methyl-D-erythritol 4-phosphate cytidylyltransferase: CPT03_04995.
(4) 4-(Cytidine 5'-diphospho)-2-C-methyl-D-erythritol => 2-Phospho-4-(cytidine 5'-diphospho)-2-C-methyl-D-erythritol. 4-(Cytidine 5'-diphospho)-2-C-methyl-D-erythritol + ATP <=> 2-Phospho-4-(cytidine 5'-diphospho)-2-C-methyl-D-erythritol + ADP (R05634, EC 2.7.1.148). Catalysed by 4-diphosphocytidyl-2-C-methyl-D-erythritol kinase: CPT03_01490.
(5) 2-Phospho-4-(cytidine 5'-diphospho)-2-C-methyl-D-erythritol => 2-C-Methyl-D-erythritol 2,4-cyclodiphosphate. 2-Phospho-4-(cytidine 5'-diphospho)-2-C-methyl-D-erythritol <=> 2-C-Methyl-D-erythritol 2,4-cyclodiphosphate + CMP (R05637, EC 4.6.1.12). Catalysed by 2-C-methyl-D-erythritol 2,4-cyclodiphosphate synthase: CPT03_17335.
(6) 2-C-Methyl-D-erythritol 2,4-cyclodiphosphate => 1-Hydroxy-2-methyl-2-butenyl 4-diphosphate. 2-C-Methyl-D-erythritol 2,4-cyclodiphosphate + 2 Reduced ferredoxin <=> 1-Hydroxy-2-methyl-2-butenyl 4-diphosphate + H2O + 2 Oxidized ferredoxin (R08689, EC 1.17.7.1). Catalysed by (E)-4-hydroxy-3-methylbut-2-enyl-diphosphate synthase: ispG (CPT03_14210). Alternatively: 1-Hydroxy-2-methyl-2-butenyl 4-diphosphate + H2O + Oxidized flavodoxin <=> 2-C-Methyl-D-erythritol 2,4-cyclodiphosphate + Reduced flavodoxin (R10859, EC 1.17.7.3). Catalysed by (E)-4-hydroxy-3-methylbut-2-enyl-diphosphate synthase: ispG.
(7) 1-Hydroxy-2-methyl-2-butenyl 4-diphosphate => Isopentenyl diphosphate. 1-Hydroxy-2-methyl-2-butenyl 4-diphosphate + 2 Reduced ferredoxin + 2 H+ <=> Isopentenyl diphosphate + 2 Oxidized ferredoxin + H2O (R05884, EC 1.17.7.4). Catalysed by 4-hydroxy-3-methylbut-2-en-1-yl diphosphate reductase: CPT03_15130.
(8) Isopentenyl diphosphate <=> Dimethylallyl diphosphate (R01123, EC 5.3.3.2). Catalysed by isopentenyl-diphosphate Delta-isomerase: CPT03_08315.

## Reaction sequence 2
(1) Dimethylallyl diphosphate + Isopentenyl diphosphate => Geranyl diphosphate. Dimethylallyl diphosphate + Isopentenyl diphosphate <=> Diphosphate + Geranyl diphosphate (R01658, EC 2.5.1.1). Catalysed by geranylgeranyl diphosphate synthase, type II: CPT03_10245.
(2) Geranyl diphosphate + Isopentenyl diphosphate => trans,trans-Farnesyl diphosphate. Geranyl diphosphate + Isopentenyl diphosphate <=> Diphosphate + trans,trans-Farnesyl diphosphate (R02003, EC 2.5.1.10). Catalysed by geranylgeranyl diphosphate synthase, type II: CPT03_10245.
(3) trans,trans-Farnesyl diphosphate + Isopentenyl diphosphate => Geranylgeranyl diphosphate. trans,trans-Farnesyl diphosphate + Isopentenyl diphosphate <=> Diphosphate + Geranylgeranyl diphosphate (R02061, EC 2.5.1.29). Catalysed by geranylgeranyl diphosphate synthase, type II: CPT03_10245.

## Further reactions
  Acetyl-CoA <=> Acetoacetyl-CoA. 2 Acetyl-CoA <=> CoA + Acetoacetyl-CoA (R00238, EC 2.3.1.9). Catalysed by acetyl-CoA C-acetyltransferase: CPT03_03140.
  trans-Anhydromevalonate 5-phosphate => Isopentenyl phosphate. trans-Anhydromevalonate 5-phosphate <=> Isopentenyl phosphate + CO2 (R12895, EC 4.1.1.126). Catalysed by flavin prenyltransferase: CPT03_02945.
  1-Hydroxy-2-methyl-2-butenyl 4-diphosphate => Dimethylallyl diphosphate. Dimethylallyl diphosphate + 2 Oxidized ferredoxin + H2O <=> 1-Hydroxy-2-methyl-2-butenyl 4-diphosphate + 2 Reduced ferredoxin + 2 H+ (R08210, EC 1.17.7.4). Catalysed by 4-hydroxy-3-methylbut-2-en-1-yl diphosphate reductase: CPT03_15130.
  trans,trans-Farnesyl diphosphate => di-trans,poly-cis-Undecaprenyl diphosphate. trans,trans-Farnesyl diphosphate + 8 Isopentenyl diphosphate <=> di-trans,poly-cis-Undecaprenyl diphosphate + 8 Diphosphate (R06447, EC 2.5.1.31). Catalysed by undecaprenyl diphosphate synthase: CPT03_22465.
  trans,trans-Farnesyl diphosphate => all-trans-Octaprenyl diphosphate. trans,trans-Farnesyl diphosphate + 5 Isopentenyl diphosphate <=> all-trans-Octaprenyl diphosphate + 5 Diphosphate (R09248, EC 2.5.1.90). Catalysed by octaprenyl-diphosphate synthase: CPT03_21080.

Name of this pathway: Terpenoid backbone biosynthesis - Pedobacter ginsengisoli
KEGG pathway pgs00900
Class: Metabolism > Metabolism of terpenoids and polyketides

## Modules complete in this genome
  C10-C20 isoprenoid biosynthesis, bacteria (M00364)
  C5 isoprenoid biosynthesis, non-mevalonate pathway (M00096)
